One subsystem of EMBL GEMs Oceanobacillus rekensis PT 11, a genome-scale metabolic model of Oceanobacillus rekensis PT 11: 7 reactions and 7 genes.
The model file names no subsystems; reactions are grouped by the subsystem or pathway that their identifiers have in BiGG, VMH, KEGG or MetaCyc, so a group may be only a fragment of its pathway.

reaction | equation | compartment | EC | gene rule | PMID
Benzoate 1,2-dioxygenase | H+ + NADH + O2 + Benzoate -> NAD+ + Cis-1,2-Dihydroxycyclohexa-3,5-diene-1-carboxylate | cytosol | 1.14.12.10 | (WP_087973252.1 and WP_087974688.1) or (WP_087973252.1 and WP_087973253.1 and WP_087974688.1) | -
1,2-dihydrodihydroxybenzoate dehydrogenase | NAD+ + Cis-1,2-Dihydroxycyclohexa-3,5-diene-1-carboxylate -> CO2 + NADH + Catechol | cytosol | 1.3.1.25 | - | -
Catechol 1,2-dioxygenase; | O2 + Catechol -> 2 H+ + Cis,cis-Muconate | cytosol | 1.13.11.1 | - | -
Muconate cycloisomerase | H+ + Cis,cis-Muconate <-> Mucolactone | cytosol | 5.5.1.1 | WP_087973615.1 | -
Mucolactone isomerase | Mucolactone <-> 5-Oxo-4,5-dihydrofuran-2-acetate | cytosol | 5.3.3.4 | - | -
3-oxoadipate enol-lactone hydrolase | H2O + 5-Oxo-4,5-dihydrofuran-2-acetate -> H+ + 3-Oxoadipate | cytosol | 3.1.1.24 | WP_087972187.1 | -
3-oxoadipate CoA-transferase | Succinyl-CoA + 3-Oxoadipate -> 3-Oxoadipyl-CoA + Succinate | cytosol | 2.8.3.6 | WP_087974624.1 and WP_087974625.1 | -

Subsystem: Aromatic Compounds Degradation, B Ketoadipate pathway